Organism: Vigna angularis
Source: PlantRegMap
Method: promoter scan with the factor's binding motif, no further support

Genes with the motif in their promoter (207):
Vang0002ss00740, Vang0002ss01360, Vang0005s01930, Vang0005s01950, Vang0010ss01770, Vang0013ss00150, Vang0016ss00190, Vang0016ss00260, Vang0017s00140, Vang0017s00490, Vang0022ss00460, Vang0022ss03880, Vang0022ss04900, Vang0026ss00600, Vang0027ss00950, Vang0032ss00750, Vang0033ss01440, Vang0038s00400, Vang0038s00520, Vang0038s00690, Vang0039ss00450, Vang0039ss01120, Vang0041s00590, Vang0045ss01170, Vang0045ss01600,
Vang0051s00380, Vang0057s00590, Vang0058ss00360, Vang0069ss00040, Vang0069ss01660, Vang0071ss00370, Vang0076s00110, Vang0084s00450, Vang0121s00280, Vang0148s00020, Vang0155s00400, Vang0159s00450, Vang0172s00540, Vang0179s00290, Vang0182s00130, Vang0184s00500, Vang01g00490, Vang01g04790, Vang01g05370, Vang01g05530, Vang01g06010, Vang01g08100, Vang01g11780, Vang01g14100, Vang01g14420,
Vang01g15380, Vang01g15850, Vang01g17360, Vang0203s00080, Vang0217s00270, Vang0229s00060, Vang0276s00120, Vang0295s00170, Vang02g01550, Vang02g03820, Vang02g06330, Vang02g06400, Vang02g10760, Vang02g10810, Vang02g13650, Vang02g14420, Vang0300s00060, Vang0308s00200, Vang0322s00050, Vang0326s00050, Vang0345s00220, Vang0357s00020, Vang0363s00070, Vang0364s00110, Vang0372s00200,
Vang0374s00130, Vang03g00660, Vang03g00860, Vang03g01360, Vang03g04180, Vang03g04240, Vang03g04710, Vang03g07970, Vang03g08050, Vang03g08720, Vang03g09130, Vang03g09720, Vang03g13340, Vang03g13550, Vang03g13980, Vang03g15320, Vang03g16000, Vang03g17720, Vang0439s00090, Vang0472s00060, Vang0490s00200, Vang04g00280, Vang04g00560, Vang04g00650, Vang04g04580,
Vang04g06510, Vang04g06630, Vang04g08460, Vang04g09980, Vang04g10110, Vang04g10740, Vang04g11190, Vang04g11680, Vang04g12800, Vang04g13480, Vang04g13680, Vang04g14370, Vang04g15530, Vang04g16020, Vang04g16510, Vang0502s00040, Vang0506s00030, Vang0568s00030, Vang0569s00050, Vang0578s00110, Vang0580s00040, Vang0589s00020, Vang05g01730, Vang05g01810, Vang05g04890,
Vang05g05240, Vang05g05300, Vang05g06680, Vang05g07960, Vang05g08050, Vang0669s00050, Vang0698s00020, Vang06g00150, Vang06g00840, Vang06g01930, Vang06g02680, Vang06g03470, Vang06g04450, Vang06g06460, Vang06g09640, Vang06g11410, Vang06g12230, Vang06g12430, Vang06g14870, Vang06g14920, Vang06g15960, Vang06g16010, Vang06g16040, Vang06g16390, Vang06g17920,
Vang06g18150, Vang06g19010, Vang06g19750, Vang06g20000, Vang06g20050, Vang06g20210, Vang06g21120, Vang06g21880, Vang06g23640, Vang06g25920, Vang0712s00040, Vang0765s00020, Vang0784s00020, Vang0799s00020, Vang07g02440, Vang07g03590, Vang07g04380, Vang07g06040, Vang07g07910, Vang07g07960, Vang0819s00020, Vang08g00950, Vang08g02400, Vang08g02750, Vang08g03970,
Vang08g05970, Vang09g00520, Vang09g02100, Vang09g02810, Vang09g03280, Vang09g03340, Vang09g05250, Vang1034s00010, Vang1092s00010, Vang10g00470, Vang10g01190, Vang10g02420, Vang10g04390, Vang10g07100, Vang1100s00030, Vang11g02540, Vang11g02980, Vang11g03210, Vang11g04680, Vang11g06070, Vang11g06850, Vang11g08220, Vang11g09530, Vang11g10450, Vang11g13130,
Vang11g13370, Vang11g14150, Vang11g14330, Vang11g14810, Vang11g15820, Vang11g18050, Vang1897s00010

Regulon: Vang0058ss00700 targets
